Organism: Rhizomicrobium palustre. Proteins placed by automatic annotation (unreviewed entries).

Member: ribonucleoside-diphosphate reductase (EC 1.17.4.1). Genes: FHS83_000314 (A0A846MUG8), FHS83_000315 (A0A846MVG3)
  a 2'-deoxyribonucleoside 5'-diphosphate + [thioredoxin]-disulfide + H2O = a ribonucleoside 5'-diphosphate + [thioredoxin]-dithiol [RHEA:23252]

Pathway: DNA replication (genetic information processing) in Rhizomicrobium palustre.
